Bacterial secretion system - Candidatus Karelsulcia muelleri DMIN
KEGG pathway smh03070
Organism: Candidatus Karelsulcia muelleri DMIN (Prokaryotes > Bacteria > Bacteroidota > Karelsulcia)
Derived from the reference map by orthology, which does not show that the pathway is active here.
Class: Environmental Information Processing > Membrane transport

Gram-negative bacteria secrete a wide range of proteins whose functions include biogenesis of organelles, such as pilli and flagella, nutrient acquisition, virulence, and efflux of drugs and other toxins. Six distinct secretion systems have been shown to mediate protein export through the inner and outer membranes of Gram-negative bacteria. These pathways are highly conserved throughout the Gram-negative bacterial species. In Gram-positive bacteria, secreted proteins are commonly translocated across the single membrane by the Sec pathway or the two-arginine (Tat) pathway.

## Genes
DMIN_02350: Preprotein translocase subunit SecY [K03076]
DMIN_01310: protein translocase subunit secA [K03070; EC 7.4.2.8]
DMIN_00780: twin arginine-targeting protein translocase, TatA/E family [K03116]
DMIN_01830: Sec-independent protein secretion pathway component TatC [K03118]
